Arginine biosynthesis - Fulvivirga lutea
KEGG pathway fuv00220
Organism: Fulvivirga lutea (Prokaryotes > Bacteria > Bacteroidota > Fulvivirga)
Derived from the reference map by orthology, which does not show that the pathway is active here.
Class: Metabolism > Amino acid metabolism

[Reactions]
Ammonia => L-Glutamine. ATP + L-Glutamate + Ammonia <=> ADP + Orthophosphate + L-Glutamine (R00253, EC 6.3.1.2). Catalysed by glutamine synthetase: JR347_10790.
L-Glutamine => Carbamoyl phosphate. 2 ATP + L-Glutamine + HCO3- + H2O <=> 2 ADP + Orthophosphate + L-Glutamate + Carbamoyl phosphate (R00575, EC 6.3.5.5). Catalysed by carbamoyl-phosphate synthase large subunit: carB (JR347_05975); carbamoyl-phosphate synthase small subunit: carA (JR347_01370).
L-Arginine => L-Ornithine + Urea. L-Arginine + H2O <=> L-Ornithine + Urea (R00551, EC 3.5.3.1). Catalysed by arginase: rocF (JR347_09405).
L-Glutamate <=> Ammonia. L-Glutamate + NAD+ + H2O <=> 2-Oxoglutarate + Ammonia + NADH + H+ (R00243, EC 1.4.1.3). Catalysed by glutamate dehydrogenase (NAD(P)+): JR347_04960.
L-Glutamate <=> Ammonia. L-Glutamate + NADP+ + H2O <=> 2-Oxoglutarate + Ammonia + NADPH + H+ (R00248, EC 1.4.1.3, 1.4.1.4). Catalysed by glutamate dehydrogenase (NAD(P)+): JR347_04960; glutamate dehydrogenase (NADP+): gdhA (JR347_03720).
L-Glutamine => Ammonia. L-Glutamine + H2O <=> L-Glutamate + Ammonia (R00256, EC 3.5.1.2, 6.3.5.5). Catalysed by glutaminase: JR347_18055; carbamoyl-phosphate synthase large subunit: carB; carbamoyl-phosphate synthase small subunit: carA.
2-Oxoglutarate => L-Glutamate. L-Aspartate + 2-Oxoglutarate <=> Oxaloacetate + L-Glutamate (R00355, EC 2.6.1.1). Catalysed by aspartate aminotransferase: JR347_01705.
